UDP-alpha-D-xylose biosynthesis in Phyllobacterium phragmitis

Class: Nucleotide-sugar biosynthesis. Proteins placed by automatic annotation (unreviewed entries).

Other members. Genes: C5748_22380 (A0A2S9IL45)
